Vang0022ss00880 targets
Vigna angularis, PlantRegMap

Method: promoter motif matches that lie in conserved elements or pass the FunTFBS conservation filter

Targets with a functional binding site (FunTFBS) (88):
Vang0010ss01080, Vang0010ss01090, Vang0010ss02370, Vang0010ss03250, Vang0013ss00540, Vang0041ss00290, Vang0057ss00050, Vang0057ss00940, Vang0076s00030, Vang0172s00290, Vang0173s00270, Vang0182s00490, Vang0196s00120, Vang01g04390, Vang01g14070, Vang01g14490, Vang01g17800, Vang01g19030, Vang0203s00030, Vang0255s00270, Vang0278s00150, Vang02g00380, Vang02g01350, Vang02g01470, Vang02g02560,
Vang02g04290, Vang02g05420, Vang02g05430, Vang0312s00100, Vang0336s00160, Vang0337s00240, Vang03g00200, Vang03g02000, Vang03g03000, Vang03g05380, Vang03g07240, Vang03g11080, Vang03g12740, Vang0412s00090, Vang0483s00030, Vang04g00860, Vang04g00880, Vang04g07320, Vang04g08290, Vang04g08540, Vang04g12330, Vang04g13980, Vang04g17300, Vang0571s00050, Vang05g01610,
Vang05g03110, Vang05g06390, Vang05g08580, Vang0635s00050, Vang06g02220, Vang06g03670, Vang06g05890, Vang06g07420, Vang06g12140, Vang06g12150, Vang06g14110, Vang06g16180, Vang06g18170, Vang06g19630, Vang06g21480, Vang06g22490, Vang06g25810, Vang0717s00020, Vang0784s00040, Vang07g05460, Vang07g06440, Vang07g07190, Vang07g08160, Vang08g03890, Vang09g04360,
Vang09g04480, Vang09g05760, Vang10g04000, Vang11g04640, Vang11g06520, Vang11g08790, Vang11g09390, Vang11g10830, Vang11g11420, Vang11g14080, Vang11g15070, Vang11g16460, Vang11g16960

Targets with a motif in a conserved element (583):
Vang0002ss00450, Vang0002ss01550, Vang0004ss00530, Vang0004ss00940, Vang0005s01440, Vang0010ss00540, Vang0010ss00810, Vang0010ss02080, Vang0010ss02400, Vang0010ss02730, Vang0010ss02850, Vang0010ss02880, Vang0010ss03090, Vang0011ss00300, Vang0013ss00100, Vang0013ss00660, Vang0013ss00820, Vang0017s00010, Vang0017s00360, Vang0017s00590, Vang0017s00620, Vang0017s00690, Vang0017s00920, Vang0017s00940, Vang0017s00950,
Vang0017s00960, Vang0017s01070, Vang0021ss00150, Vang0021ss00310, Vang0021ss00560, Vang0021ss00970, Vang0021ss01940, Vang0021ss02140, Vang0021ss02600, Vang0021ss02760, Vang0022ss00590, Vang0022ss00620, Vang0022ss02490, Vang0022ss03120, Vang0022ss03140, Vang0022ss04450, Vang0026ss00110, Vang0026ss00340, Vang0026ss00490, Vang0026ss00500, Vang0027ss00130, Vang0027ss00960, Vang0029ss00190, Vang0029ss00250, Vang0030ss00010,
Vang0032ss01190, Vang0032ss01280, Vang0032ss01340, Vang0032ss01450, Vang0032ss02200, Vang0032ss02240, Vang0032ss02340, Vang0033ss00050, Vang0033ss01410, Vang0033ss01660, Vang0038s00020, Vang0038s00730, Vang0039ss00140, Vang0039ss00220, Vang0039ss01320, Vang0041ss00150, Vang0041ss00350, Vang0041ss00480, Vang0041ss00680, Vang0045ss00010, Vang0045ss00040, Vang0045ss00750, Vang0045ss00760, Vang0051s00250, Vang0052ss00220,
Vang0053ss00120, Vang0053ss00240, Vang0057s00280, Vang0057ss00020, Vang0057ss01070, Vang0057ss01400, Vang0057ss02280, Vang0058ss00110, Vang0058ss00680, Vang0058ss00790, Vang0062ss00190, Vang0062ss00660, Vang0063ss00250, Vang0063ss00560, Vang0063ss00820, Vang0064ss00670, Vang0065s00240, Vang0065ss00040, Vang0066ss00150, Vang0069ss00390, Vang0069ss00440, Vang0069ss00740, Vang0069ss01120, Vang0069ss01510, Vang0069ss01730,
Vang0069ss01870, Vang0069ss02180, Vang0070s00210, Vang0071ss00090, Vang0071ss00130, Vang0071ss00180, Vang0071ss01040, Vang0076s00270, Vang0082s00030, Vang0082s00390, Vang0082s00630, Vang0084s00090, Vang0084s00480, Vang0090s00500, Vang0103s00090, Vang0110s00070, Vang0121s00260, Vang0121s00320, Vang0121s00340, Vang0121s00710, Vang0126s00330, Vang0126s00340, Vang0134s00090, Vang0134s00160, Vang0134s00630,
Vang0137s00120, Vang0145s00630, Vang0148s00170, Vang0155s00340, Vang0156s00190, Vang0156s00520, Vang0159s00150, Vang0172s00060, Vang0172s00360, Vang0172s00420, Vang0172s00520, Vang0173s00010, Vang0173s00040, Vang0173s00150, Vang0179s00020, Vang0182s00320, Vang0182s00610, Vang0184s00250, Vang0191s00140, Vang0197s00200, Vang0198s00150, Vang01g00400, Vang01g01000, Vang01g01040, Vang01g02330,
Vang01g03220, Vang01g03580, Vang01g04170, Vang01g04680, Vang01g04980, Vang01g04990, Vang01g05220, Vang01g06020, Vang01g06620, Vang01g06970, Vang01g07610, Vang01g07690, Vang01g08270, Vang01g08380, Vang01g08500, Vang01g08740, Vang01g09500, Vang01g10410, Vang01g11460, Vang01g11940, Vang01g12650, Vang01g13710, Vang01g14120, Vang01g15630, Vang01g18130,
Vang01g18180, Vang01g18220, Vang01g18660, Vang0204s00190, Vang0217s00090, Vang0229s00230, Vang0254s00190, Vang0263s00050, Vang0268s00260, Vang0268s00410, Vang0268s00490, Vang0273s00290, Vang0291s00010, Vang0291s00070, Vang0295s00150, Vang02g00550, Vang02g01680, Vang02g01800, Vang02g01950, Vang02g03760, Vang02g04040, Vang02g04450, Vang02g04530, Vang02g05120, Vang02g06940,
Vang02g08100, Vang02g08570, Vang02g08680, Vang02g09080, Vang02g10340, Vang02g10990, Vang02g11000, Vang02g11990, Vang02g13250, Vang02g14430, Vang02g15410, Vang0300s00120, Vang0300s00220, Vang0304s00120, Vang0308s00240, Vang0335s00060, Vang0335s00080, Vang0346s00100, Vang0349s00180, Vang0361s00010, Vang0361s00220, Vang0364s00150, Vang0372s00150, Vang0376s00030, Vang0394s00120,
Vang0397s00180, Vang03g00290, Vang03g00950, Vang03g01330, Vang03g01790, Vang03g01860, Vang03g01990, Vang03g02180, Vang03g02220, Vang03g02440, Vang03g02510, Vang03g02900, Vang03g02950, Vang03g03530, Vang03g05070, Vang03g06150, Vang03g06210, Vang03g06390, Vang03g06620, Vang03g06960, Vang03g07010, Vang03g07410, Vang03g07500, Vang03g07570, Vang03g09290,
Vang03g09470, Vang03g09500, Vang03g09640, Vang03g09920, Vang03g10110, Vang03g12480, Vang03g13560, Vang03g13610, Vang03g13620, Vang03g13680, Vang03g15340, Vang03g16430, Vang03g17990, Vang0404s00100, Vang0407s00070, Vang0412s00050, Vang0452s00070, Vang0454s00040, Vang0478s00070, Vang0488s00010, Vang0492s00110, Vang04g00270, Vang04g00350, Vang04g01890, Vang04g02220,
Vang04g02400, Vang04g02990, Vang04g03580, Vang04g03800, Vang04g04360, Vang04g04580, Vang04g04630, Vang04g04650, Vang04g06060, Vang04g06250, Vang04g06910, Vang04g07350, Vang04g07450, Vang04g08350, Vang04g08710, Vang04g08760, Vang04g09610, Vang04g12070, Vang04g12600, Vang04g12720, Vang04g12750, Vang04g12840, Vang04g13040, Vang04g13470, Vang04g13690,
Vang04g13820, Vang04g14170, Vang04g14830, Vang04g14860, Vang04g15290, Vang04g15680, Vang04g16100, Vang04g16860, Vang04g16950, Vang04g17030, Vang04g17830, Vang0530s00060, Vang0531s00120, Vang0537s00100, Vang0557s00010, Vang0566s00030, Vang0567s00110, Vang0569s00020, Vang0570s00090, Vang0578s00060, Vang0589s00030, Vang05g00230, Vang05g00410, Vang05g01250, Vang05g01590,
Vang05g01600, Vang05g02010, Vang05g03260, Vang05g03270, Vang05g03610, Vang05g03680, Vang05g04090, Vang05g04420, Vang05g04950, Vang05g05210, Vang05g05430, Vang05g05530, Vang05g05570, Vang05g05760, Vang05g05960, Vang05g06010, Vang05g06020, Vang05g06620, Vang05g06860, Vang05g07940, Vang05g08170, Vang05g08570, Vang05g08900, Vang05g09110, Vang05g09650,
Vang05g09780, Vang05g10020, Vang05g10200, Vang05g10770, Vang0623s00150, Vang0633s00010, Vang0678s00040, Vang0678s00060, Vang0685s00030, Vang06g00230, Vang06g00290, Vang06g00520, Vang06g00760, Vang06g00960, Vang06g01120, Vang06g01610, Vang06g02170, Vang06g02480, Vang06g02630, Vang06g02870, Vang06g03020, Vang06g03790, Vang06g04070, Vang06g04130, Vang06g04180,
Vang06g04300, Vang06g04480, Vang06g04740, Vang06g05020, Vang06g05320, Vang06g05330, Vang06g05410, Vang06g05570, Vang06g05580, Vang06g05910, Vang06g07300, Vang06g07940, Vang06g08080, Vang06g08110, Vang06g08700, Vang06g08960, Vang06g09170, Vang06g10140, Vang06g10190, Vang06g10700, Vang06g10750, Vang06g10940, Vang06g11290, Vang06g11560, Vang06g11960,
Vang06g12500, Vang06g13640, Vang06g13760, Vang06g14640, Vang06g14740, Vang06g14800, Vang06g14970, Vang06g15010, Vang06g15430, Vang06g17590, Vang06g17850, Vang06g18030, Vang06g18180, Vang06g18260, Vang06g18850, Vang06g19500, Vang06g19660, Vang06g19910, Vang06g20550, Vang06g21780, Vang06g22330, Vang06g22840, Vang06g23770, Vang06g24750, Vang06g24790,
Vang06g25000, Vang06g25220, Vang06g25840, Vang0718s00040, Vang0733s00080, Vang0745s00010, Vang0748s00010, Vang0750s00040, Vang0771s00020, Vang0776s00030, Vang0776s00050, Vang0798s00010, Vang07g00650, Vang07g00870, Vang07g01090, Vang07g01160, Vang07g01290, Vang07g01760, Vang07g02230, Vang07g02810, Vang07g03030, Vang07g03940, Vang07g04400, Vang07g04420, Vang07g04970,
Vang07g05900, Vang07g06150, Vang07g06180, Vang07g06260, Vang07g06590, Vang07g06710, Vang07g07340, Vang07g07650, Vang07g07710, Vang07g08420, Vang0805s00010, Vang0820s00040, Vang0831s00020, Vang0835s00010, Vang0842s00010, Vang0857s00070, Vang08g00900, Vang08g00910, Vang08g01530, Vang08g01540, Vang08g01980, Vang08g02260, Vang08g02990, Vang08g03060, Vang08g03610,
Vang08g03720, Vang08g04160, Vang08g04200, Vang08g04650, Vang08g06610, Vang0900s00040, Vang0908s00010, Vang0922s00020, Vang0925s00020, Vang0968s00010, Vang0968s00050, Vang0980s00020, Vang0990s00050, Vang09g00360, Vang09g00770, Vang09g00820, Vang09g01360, Vang09g02740, Vang09g03930, Vang09g04810, Vang09g04920, Vang09g04990, Vang09g05310, Vang09g05430, Vang09g05540,
Vang09g05720, Vang09g06970, Vang09g07080, Vang09g07140, Vang09g08210, Vang09g08450, Vang09g09010, Vang1053s00020, Vang1074s00010, Vang1098s00010, Vang10g00260, Vang10g00800, Vang10g00810, Vang10g01350, Vang10g01370, Vang10g01940, Vang10g02130, Vang10g02350, Vang10g02490, Vang10g03240, Vang10g03370, Vang10g03400, Vang10g03890, Vang10g04600, Vang10g05290,
Vang10g06060, Vang10g06110, Vang10g06130, Vang10g06230, Vang10g06310, Vang10g06800, Vang11g01240, Vang11g02030, Vang11g02050, Vang11g03390, Vang11g04530, Vang11g04730, Vang11g04800, Vang11g04930, Vang11g05660, Vang11g06620, Vang11g06780, Vang11g07920, Vang11g08230, Vang11g08500, Vang11g08870, Vang11g09120, Vang11g09200, Vang11g09210, Vang11g09330,
Vang11g09480, Vang11g09590, Vang11g09850, Vang11g10120, Vang11g10130, Vang11g10370, Vang11g10670, Vang11g10720, Vang11g11120, Vang11g11230, Vang11g11330, Vang11g11540, Vang11g11800, Vang11g13120, Vang11g13170, Vang11g13510, Vang11g13640, Vang11g13890, Vang11g14120, Vang11g14370, Vang11g14700, Vang11g14750, Vang11g14890, Vang11g14930, Vang11g15170,
Vang11g15370, Vang11g15830, Vang11g16480, Vang11g17460, Vang11g17820, Vang11g18030, Vang11g18230, Vang11g18580
